Organism: Arthrobacter wenxiniae. Proteins placed by automatic annotation (unreviewed entries).

Member: assimilatory sulfite reductase (ferredoxin) (EC 1.8.7.1). Genes: G6034_05490 (A0A7Y7IF70)
  hydrogen sulfide + 6 oxidized [2Fe-2S]-[ferredoxin] + 3 H2O = sulfite + 6 reduced [2Fe-2S]-[ferredoxin] + 7 H(+) [RHEA:23132]

Pathway: nitrate reduction (assimilation) (nitrogen metabolism) in Arthrobacter wenxiniae.
